A KEGG organism pathway
Organism: Apteryx mantelli mantelli (North Island brown kiwi) (Eukaryotes > Animals > Birds > Palaeognathae)
Derived from the reference map by orthology, which does not show that the pathway is active here.

## Genes
- CSNK2A2 (106485795): casein kinase 2 alpha 2 [K03097; EC 2.7.11.1]
- 106487805: casein kinase II subunit alpha-like [K03097; EC 2.7.11.1]
- CSNK2A1 (106497386): casein kinase 2 alpha 1 [K03097; EC 2.7.11.1]
- NOL6 (106493675): nucleolar protein 6 [K14544]
- RRP7A (106488215): ribosomal RNA processing 7 homolog A [K14545]
- WDR43 (106490372): WD repeat domain 43 [K14546]
- UTP4 (106487434): UTP4, small subunit processome component [K14548]
- HEATR1 (106485516): HEAT repeat containing 1 [K14550]
- WDR75 (106499288): WD repeat domain 75 [K14552]
- UTP18 (106493106): UTP18, small subunit processome component [K14553]
- 106495789: WD repeat-containing protein 36-like [K14554]
- TBL3 (106493846): transducin beta like 3 [K14555]
- WDR3 (106497275): WD repeat domain 3 [K14556]
- UTP6 (106493099): UTP6, small subunit processome component [K14557]
- PWP2 (106483682): PWP2 periodic tryptophan protein homolog (yeast) [K14558]
- MPHOSPH10 (106496376): M-phase phosphoprotein 10 [K14559]
- TCOF1 (106493444): treacle ribosome biogenesis factor 1 [K14562]
- FBL (106500514): fibrillarin [K14563; EC 2.1.1.-]
- NOP56 (106485316): NOP56 ribonucleoprotein [K14564]
- NOP58 (106492347): NOP58 ribonucleoprotein [K14565]
- SNU13 (106488871): SNU13 homolog, small nuclear ribonucleoprotein (U4/U6.U5) [K12845]
- 106482685: H/ACA ribonucleoprotein complex subunit 4-like [K11131; EC 5.4.99.-]
- NHP2 (106489847): NHP2 ribonucleoprotein [K11129]
- GAR1 (106492119): GAR1 ribonucleoprotein [K11128]
- FCF1 (106483049): FCF1 rRNA-processing protein [K14566]
- UTP14A (106484101): UTP14A small subunit processome component [K14567]
- DROSHA (106482925): drosha ribonuclease III [K03685; EC 3.1.26.3]
- EMG1 (106497214): EMG1, N1-specific pseudouridine methyltransferase [K14568; EC 2.1.1.260]
- BMS1 (106498888): BMS1, ribosome biogenesis factor [K14569]
- NAT10 (106498319): N-acetyltransferase 10 [K14521; EC 2.3.1.-]
- RCL1 (106496773): RNA terminal phosphate cyclase like 1 [K11108]
- POP1 (106483863): POP1 homolog, ribonuclease P/MRP subunit [K01164; EC 3.1.26.5]
- RPP38 (106483604): ribonuclease P/MRP subunit p38 [K14523; EC 3.1.26.5]
- POP4 (106483337): POP4 homolog, ribonuclease P/MRP subunit [K03538; EC 3.1.26.5]
- POP5 (106486260): POP5 homolog, ribonuclease P/MRP subunit [K03537; EC 3.1.26.5]
- RPP25 (106481998): ribonuclease P/MRP subunit p25 [K14525; EC 3.1.26.5]
- 106493684: ribonuclease P protein subunit p25-like protein [K14525; EC 3.1.26.5]
- 106493686: ribonuclease P protein subunit p25-like protein [K14525; EC 3.1.26.5]
- RPP30 (106498964): ribonuclease P/MRP subunit p30 [K03539; EC 3.1.26.5]
- RPP40 (106500490): ribonuclease P/MRP subunit p40 [K14530; EC 3.1.26.5]
- REXO1 (106498515): RNA exonuclease 1 homolog [K14570; EC 3.1.-.-]
- 106487882: RNA exonuclease 1 homolog [K14570; EC 3.1.-.-]
- 106491368: putative RNA exonuclease NEF-sp [K14570; EC 3.1.-.-]
- REXO2 (106485203): RNA exonuclease 2 [K13288; EC 3.1.-.-]
- XRN1 (106485908): 5'-3' exoribonuclease 1 [K12618; EC 3.1.13.-]
- XRN2 (106499579): 5'-3' exoribonuclease 2 [K12619; EC 3.1.13.-]
- GTPBP4 (106492699): GTP binding protein 4 [K06943]
- GNL2 (106490903): G protein nucleolar 2 [K14537]
- GNL3 (106482190): G protein nucleolar 3 [K14538]
- NVL (106482703): nuclear VCP-like [K14571]
- MDN1 (106489596): midasin AAA ATPase 1 [K14572]
- RBM28 (106495182): RNA binding motif protein 28 [K14573]
- NOB1 (106498550): NIN1/PSMD8 binding protein 1 homolog [K11883]
- RAN (106489909): RAN, member RAS oncogene family [K07936]
- XPO1 (106490553): exportin 1 [K14290]
- NMD3 (106495110): NMD3 ribosome export adaptor [K07562]
- NXF1 (106491461): nuclear RNA export factor 1 [K14284]
- NXT2 (106482660): nuclear transport factor 2 like export factor 2 [K14285]
- EIF6 (106499898): eukaryotic translation initiation factor 6 [K03264]
- SBDS (106482276): SBDS ribosome assembly guanine nucleotide exchange factor [K14574]
- EFL1 (106496486): elongation factor like GTPase 1 [K14536; EC 3.6.5.-]
- LSG1 (106498385): large 60S subunit nuclear export GTPase 1 [K14539; EC 3.6.1.-]
- SPATA5 (106491988): spermatogenesis associated 5 [K14575]
- AK6 (106495175): adenylate kinase 6 [K18532; EC 2.7.4.3]
- RIOK1 (106483761): RIO kinase 1 [K07178; EC 2.7.11.1]
- 106486341: serine/threonine-protein kinase RIO2-like [K07179; EC 2.7.11.1]
- 106490056: serine/threonine-protein kinase RIO2-like [K07179; EC 2.7.11.1]

Name of this pathway: Ribosome biogenesis in eukaryotes - Apteryx mantelli mantelli (North Island brown kiwi)
KEGG pathway aam03008
Class: Genetic Information Processing > Translation

Ribosomes are the cellular factories responsible for making proteins. In eukaryotes, ribosome biogenesis involves the production and correct assembly of four rRNAs and about 80 ribosomal proteins. It requires hundreds of factors not present in the mature particle. In the absence of these proteins, ribosome biogenesis is stalled and cell growth is terminated even under optimal growth conditions. The primary pre-rRNA transcript is assembled into the 90S pre-ribosome, which contains both 40S and 60S assembly factors. Within this complex, the pre-rRNA is cleaved. pre-60S ribosomes are subjected to several sequential processing steps in the nucleoplasm involving numerous assembly intermediates before it is exported to the cytoplasm and matured into the 60S ribosomal subunit. The pre-40S ribosome is matured to the small ribosomal subunit in the cytoplasm by cleavage.
